L-leucine degradation in Mus musculus

Class: Amino-acid degradation. Proteins placed by automatic annotation (unreviewed entries).

Sub-pathway: (S)-3-hydroxy-3-methylglutaryl-CoA from 3-isovaleryl-CoA
Step 2 of 3: methylcrotonoyl-CoA carboxylase (EC 6.4.1.4). Genes: Mccc2 (B2RUK5)
  3-methylbut-2-enoyl-CoA + hydrogencarbonate + ATP = 3-methyl-(2E)-glutaconyl-CoA + ADP + phosphate + H(+) [RHEA:13589]
